Cofactor and Prosthetic Group Biosynthesis in Amphritea atlantica DSM 18887
Subsystem of EMBL GEMs Amphritea atlantica DSM 18887, a genome-scale metabolic model of Amphritea atlantica DSM 18887. It holds 123 reactions and 128 genes.
The model file names no subsystems; reactions are grouped by the subsystem or pathway that their identifiers have in BiGG, VMH, KEGG or MetaCyc, so a group may be only a fragment of its pathway.

1. 4-aminobenzoate synthase (ADCL), EC 4.1.3.38
   4-amino-4-deoxychorismate -> 4-Aminobenzoate + H+ + Pyruvate  (cytosol)
   Genes: WP_091358888.1 or WP_091359193.1

2. Dihydropteroate synthase (DHPS2), EC 2.5.1.15
   4-Aminobenzoate + 6-hydroxymethyl-dihydropterin pyrophosphate -> Dihydropteroate + Diphosphate  (cytosol)
   Genes: WP_091361535.1

3. Dihydrofolate synthase (DHFS), EC 6.3.2.17
   ATP + Dihydropteroate + L-Glutamate -> ADP + 7,8-Dihydrofolate + H+ + Phosphate  (cytosol)
   Genes: WP_091355444.1

4. Dihydrofolate reductase (DHFR), EC 1.5.1.3
   7,8-Dihydrofolate + H+ + NADPH <-> NADP+ + 5,6,7,8-Tetrahydrofolate  (cytosol)
   Genes: WP_091360473.1

5. 1-deoxy-D-xylulose 5-phosphate synthase (DXPS), EC 2.2.1.7
   Glyceraldehyde 3-phosphate + H+ + Pyruvate -> CO2 + 1-deoxy-D-xylulose 5-phosphate  (cytosol)
   Genes: WP_091355266.1

6. Pyridoxine 5'-phosphate synthase (PDX5PS)
   1-deoxy-D-xylulose 5-phosphate + NAD+ + O-Phospho-4-hydroxy-L-threonine -> CO2 + H+ + 2 H2O + NADH + Pyridoxine 5'-phosphate + Phosphate  (cytosol)
   Genes: WP_091357835.1 and WP_091362170.1

7. Pyridoxine 5'-phosphate oxidase (PDX5POi), EC 1.4.3.5
   O2 + Pyridoxine 5'-phosphate -> Hydrogen peroxide + Pyridoxal 5'-phosphate  (cytosol)
   Genes: WP_091361124.1 or WP_091361226.1

8. D-alanine transaminase (ALATA_D2)
   D-Alanine + Pyridoxal 5'-phosphate -> Pyridoxamine 5'-phosphate + Pyruvate  (cytosol)
   Genes: WP_091354957.1

9. Pyridoxamine 5'-phosphate oxidase (PYAM5PO), EC 1.4.3.5
   H2O + O2 + Pyridoxamine 5'-phosphate -> Hydrogen peroxide + Ammonium + Pyridoxal 5'-phosphate  (cytosol)
   Genes: WP_091361124.1 or WP_091361226.1

10. Alanine transaminase (ALATA_L2)
   L-Alanine + Pyridoxal 5'-phosphate -> Pyridoxamine 5'-phosphate + Pyruvate  (cytosol)
   Genes: WP_091354957.1

11. Thiazole phosphate synthesis (THZPSN)
   ATP + L-Cysteine + 1-deoxy-D-xylulose 5-phosphate + L-Tyrosine -> 4-Methyl-5-(2-phosphoethyl)-thiazole + L-Alanine + AMP + CO2 + H+ + H2O + Diphosphate + 4-Hydroxy-benzyl alcohol  (cytosol)
   Genes: WP_091354974.1 or WP_091361748.1

12. Thiamine-phosphate diphosphorylase (TMPPP), EC 2.5.1.3
   2-Methyl-4-amino-5-hydroxymethylpyrimidine diphosphate + 4-Methyl-5-(2-phosphoethyl)-thiazole + H+ -> Diphosphate + Thiamin monophosphate  (cytosol)
   Genes: WP_091359708.1 or WP_091361652.1

13. Thiamine-phosphate kinase (TMPK), EC 2.7.4.16
   ATP + Thiamin monophosphate -> ADP + Thiamine diphosphate  (cytosol)
   Genes: WP_091354974.1 or WP_091360507.1

14. Thiamin pyrophosphatase (TDP), EC 3.6.1.15
   H2O + Thiamine diphosphate -> H+ + Phosphate + Thiamin monophosphate  (cytosol)
   Genes: WP_091359148.1

15. Thiazole phosphate synthesis (THZPSN3)
   ATP + Dehydroglycine + 1-deoxy-D-xylulose 5-phosphate + H+ + IscS with bound sulfur + NADPH -> 4-Methyl-5-(2-phosphoethyl)-thiazole + AMP + CO2 + 2 H2O + IscS sulfur acceptor protein + NADP+ + Diphosphate  (cytosol)

16. ISC Cysteine desulfuration (ICYSDS)
   L-Cysteine + IscS sulfur acceptor protein -> L-Alanine + IscS with bound sulfur  (cytosol)
   Genes: WP_091356348.1 or WP_091361255.1

17. ISC [2Fe-2S] regeneration (I2FE2SR)
   [2Fe-1S] desulfurated iron-sulfur cluster + IscS with bound sulfur + IscU scaffold protein -> 4 H+ + IscS sulfur acceptor protein + IscU with bound [2Fe-2S] cluster  (cytosol)
   Genes: (WP_091356345.1 and WP_091356348.1) or (WP_091361255.1 and WP_091361257.1)

18. ISC [2Fe-2S] Synthesis II (I2FE2SS2)
   FADH2 + 2 Fe2+ + 2 IscS with bound sulfur + IscU with bound [2Fe-2S] cluster -> FAD + 6 H+ + 2 IscS sulfur acceptor protein + IscU with two bound [2Fe-2S] clusters  (cytosol)
   Genes: (WP_091356345.1 and WP_091356348.1) or (WP_091360335.1 and WP_091361255.1 and WP_091361257.1)

19. ISC [4Fe-4S] Reduction (I4FE4SR)
   FADH2 + 2 H+ + IscU with two bound [2Fe-2S] clusters -> FAD + IscU with bound [4Fe-4S] cluster  (cytosol)
   Genes: WP_091361257.1 or (WP_091356345.1 and WP_091356348.1)

20. ISC [4Fe-4S] Transfer (I4FE4ST)
   4 H+ + IscU with bound [4Fe-4S] cluster -> [4Fe-4S] iron-sulfur cluster + IscU scaffold protein  (cytosol)
   Genes: (WP_091356345.1 and WP_091356348.1) or (WP_091361257.1 and WP_091361260.1)

21. Lipoate synthase (LIPOS)
   [4Fe-4S] iron-sulfur cluster + 2 S-Adenosyl-L-methionine + H+ + NAD+ + Octanoate (protein bound) -> [2Fe-2S] iron-sulfur cluster + 2 5'-Deoxyadenosine + 2 Fe2+ + Lipoate (protein bound) + 2 L-Methionine + NADH  (cytosol)
   Genes: WP_091362018.1

22. Biotin synthase (BTS5)
   [2Fe-2S] iron-sulfur cluster + S-Adenosyl-L-methionine + Dethiobiotin -> [2Fe-1S] desulfurated iron-sulfur cluster + Biotin + 5'-Deoxyadenosine + H+ + L-Methionine  (cytosol)
   Genes: WP_091357810.1

23. Biotin synthase (BTS3r), EC 2.8.1.6
   Dethiobiotin + 2 Sulfur <-> Biotin + Hydrogen sulfide  (cytosol)

24. 5'-deoxyadenosine nuclosidase (5DOAN)
   5'-Deoxyadenosine + H2O -> 5'-deoxyribose + Adenine  (cytosol)
   Genes: WP_091358925.1

25. Ferrochelatase (FCLT), EC 4.99.1.1
   Fe2+ + Protoporphyrin -> 2 H+ + Protoheme  (cytosol)
   Genes: WP_091359999.1

26. Heme O synthase (HEMEOS), EC 2.5.1.-
   Farnesyl diphosphate + H2O + Protoheme -> Heme O + Diphosphate  (cytosol)
   Genes: WP_091361720.1

27. Sirohydrochlorin ferrochelatase (SHCHF), EC 4.99.1.4
   Fe2+ + Sirohydrochlorin -> 3 H+ + Siroheme  (cytosol)
   Genes: WP_091353324.1 or WP_091360753.1

28. ISC [2Fe-2S] Transfer (I2FE2ST)
   4 H+ + IscU with bound [2Fe-2S] cluster -> [2Fe-2S] iron-sulfur cluster + IscU scaffold protein  (cytosol)
   Genes: (WP_091356345.1 and WP_091356348.1) or (WP_091361257.1 and WP_091361260.1)

29. MoaD sulfuration (nadh, assumed) (MOADSUx)
   IscS with bound sulfur + MoaD Protein with bound AMP + NADH -> AMP + IscS sulfur acceptor protein + MoaD Protein with thiocarboxylate + NAD+  (cytosol)
   Genes: WP_091361255.1 and WP_091361879.1

30. Molybdopterin synthase (MPTS)
   Cyclic pyranopterin monophosphate + Cu2+ + 2 MoaD Protein with thiocarboxylate -> 5 H+ + 2 MoaD Protein with carboxylate + Molybdopterin  (cytosol)
   Genes: WP_091359219.1 and WP_091361879.1

31. Molybdopterin synthase sulfurylase (MPTSS)
   ATP + H+ + MoaD Protein with carboxylate -> MoaD Protein with bound AMP + Diphosphate  (cytosol)
   Genes: WP_091358146.1

32. Molybdopterin adenylyltransferase (MPTAT), EC 2.7.7.75
   ATP + H+ + Molybdopterin -> Adenylated molybdopterin + Diphosphate  (cytosol)
   Genes: WP_091361882.1

33. Bis-molybdenum cofactor synthase (BMOCOS)
   Molybdenum cofactor + Adenylated molybdopterin -> AMP + Bis-molybdenum cofactor + Cu2+  (cytosol)
   Genes: WP_091361881.1

34. Bis-molybdopterin guanine dinucleotide synthase (single GDP) (BMOGDS1)
   Bis-molybdenum cofactor + GTP + H+ -> Bis-molybdopterin mono-guanine dinucleotide + Diphosphate  (cytosol)
   Genes: WP_091361877.1

35. Bis-molybdopterin guanine dinucleotide synthase (BMOGDS2)
   Bis-molybdopterin mono-guanine dinucleotide + GTP + H+ -> Bis-molybdopterin guanine dinucleotide + Diphosphate  (cytosol)
   Genes: WP_091361877.1

36. Molybdenum cofactor synthase (MOCOS)
   2 H+ + Molybdate + Adenylated molybdopterin -> AMP + Cu2+ + H2O + Molybdenum cofactor  (cytosol)
   Genes: WP_091361881.1

37. S-adenosylmethione:2-demethylmenaquinone methyltransferase (AMMQT8_2)
   2-Demethylmenaquinone 8 + S-Adenosyl-L-methionine -> S-Adenosyl-L-homocysteine + H+ + Menaquinone 8  (cytosol)
   Genes: WP_091354885.1 or WP_091358814.1

38. 4-amino-2-methyl-5-phosphomethylpyrimidine synthetase (AMPMS2)
   5-amino-1-(5-phospho-D-ribosyl)imidazole + H2O + NAD+ -> 4-Amino-2-methyl-5-phosphomethylpyrimidine + 2 Formate + 3 H+ + NADH  (cytosol)
   Genes: WP_091359705.1

39. Phosphomethylpyrimidine kinase (PMPK), EC 2.7.4.7
   4-Amino-2-methyl-5-phosphomethylpyrimidine + ATP -> 2-Methyl-4-amino-5-hydroxymethylpyrimidine diphosphate + ADP  (cytosol)
   Genes: WP_091359708.1

40. 2-Methyl-4-amino-5-hydroxymethylpyrimidine diphosphatase (2MAHMP)
   2-Methyl-4-amino-5-hydroxymethylpyrimidine diphosphate + H2O -> 4-Amino-2-methyl-5-phosphomethylpyrimidine + H+ + Phosphate  (cytosol)
   Genes: WP_091359148.1

41. Aspartate 1-decarboxylase (ASP1DC), EC 4.1.1.15
   L-Aspartate + H+ -> Beta-Alanine + CO2  (cytosol)
   Genes: WP_091359212.1

42. Pantothenate synthase (PANTS), EC 6.3.2.1
   Beta-Alanine + ATP + (R)-Pantoate -> AMP + H+ + (R)-Pantothenate + Diphosphate  (cytosol)
   Genes: WP_091361605.1

43. Pantothenate kinase (PNTK), EC 2.7.1.33
   ATP + (R)-Pantothenate -> D-4'-Phosphopantothenate + ADP + H+  (cytosol)
   Genes: WP_091360477.1

44. Phosphopantothenate-cysteine ligase (PPNCL2), EC 6.3.2.5
   D-4'-Phosphopantothenate + CTP + L-Cysteine -> N-((R)-4-Phosphopantothenoyl)-L-cysteine + CMP + H+ + Diphosphate  (cytosol)
   Genes: WP_091359730.1

45. Phosphopantothenoylcysteine decarboxylase (PPCDC), EC 4.1.1.36
   N-((R)-4-Phosphopantothenoyl)-L-cysteine + H+ -> CO2 + Pantetheine 4'-phosphate  (cytosol)
   Genes: WP_091359730.1

46. Pantetheine-phosphate adenylyltransferase (PTPATi), EC 2.7.7.3
   ATP + H+ + Pantetheine 4'-phosphate -> Dephospho-CoA + Diphosphate  (cytosol)
   Genes: WP_091354627.1

47. Dephospho-CoA kinase (DPCOAK), EC 2.7.1.24
   ATP + Dephospho-CoA -> ADP + CoA + H+  (cytosol)
   Genes: WP_091362098.1

48. L-aspartate oxidase (ASPO6), EC 1.4.3.16
   L-Aspartate + O2 -> H+ + Hydrogen peroxide + Iminoaspartate  (cytosol)
   Genes: WP_091357866.1

49. Quinolinate synthase (QULNS), EC 2.5.1.72
   Dihydroxyacetone phosphate + Iminoaspartate -> 2 H2O + Phosphate + Quinolinate  (cytosol)
   Genes: WP_091355803.1

50. Nicotinate-nucleotide diphosphorylase (carboxylating) (NNDPR), EC 2.4.2.19
   2 H+ + 5-Phospho-alpha-D-ribose 1-diphosphate + Quinolinate -> CO2 + Nicotinate D-ribonucleotide + Diphosphate  (cytosol)
   Genes: WP_091362104.1

51. Biotin synthase (ala-L producing) (BTS2)
   L-Cysteine + Dethiobiotin -> L-Alanine + Biotin + 2 H+  (cytosol)
   Genes: WP_091357810.1

52. Biotin synthase (BTS4), EC 2.8.1.6
   S-Adenosyl-L-methionine + Dethiobiotin + Sulfur -> Biotin + 5'-Deoxyadenosine + H+ + L-Methionine  (cytosol)
   Genes: WP_091357810.1

53. Chorismate pyruvate lyase (CHRPL), EC 4.1.3.40
   Chorismate -> 4-Hydroxybenzoate + Pyruvate  (cytosol)
   Genes: WP_091354044.1

54. Hydroxybenzoate octaprenyltransferase (HBZOPT), EC 2.5.1.39
   4-Hydroxybenzoate + All-trans-Octaprenyl diphosphate -> 3-Octaprenyl-4-hydroxybenzoate + Diphosphate  (cytosol)
   Genes: WP_091354048.1

55. Octaprenyl-hydroxybenzoate decarboxylase (OPHBDC), EC 4.1.1.98
   3-Octaprenyl-4-hydroxybenzoate + H+ -> 2-Octaprenylphenol + CO2  (cytosol)
   Genes: WP_091354832.1

56. 2-Octaprenylphenol hydroxylase (OPHHX)
   2-Octaprenylphenol + 0.5 O2 -> 2-Octaprenyl-6-hydroxyphenol  (cytosol)
   Genes: WP_091353992.1

57. Cyclic pyranopterin monophosphate synthase (CPMPS), EC 4.1.99.18
   GTP + H2O -> Cyclic pyranopterin monophosphate + Diphosphate  (cytosol)
   Genes: WP_091358580.1 and WP_091361793.1

58. 3,4-Dihydroxy-2-butanone-4-phosphate synthase (DB4PS), EC 4.1.99.12
   D-Ribulose 5-phosphate -> 3,4-dihydroxy-2-butanone 4-phosphate + Formate + H+  (cytosol)
   Genes: WP_091354966.1 or WP_091357404.1

59. Riboflavin synthase (RBFSa), EC 2.5.1.78
   4-(1-D-Ribitylamino)-5-aminouracil + 3,4-dihydroxy-2-butanone 4-phosphate -> 6,7-Dimethyl-8-(1-D-ribityl)lumazine + 2 H2O + Phosphate  (cytosol)
   Genes: WP_091354969.1 or WP_091358023.1

60. Riboflavin synthase (RBFSb), EC 2.5.1.9
   2 6,7-Dimethyl-8-(1-D-ribityl)lumazine -> 4-(1-D-Ribitylamino)-5-aminouracil + Riboflavin  (cytosol)
   Genes: WP_091354964.1

61. Flavin reductase (NAD) (FLVRx), EC 1.5.1.41
   H+ + NADH + Riboflavin -> NAD+ + Reduced riboflavin  (cytosol)
   Genes: WP_091354833.1

62. Riboflavin kinase (RBFK), EC 2.7.1.26
   ATP + Riboflavin -> ADP + FMN + H+  (cytosol)
   Genes: WP_091361772.1

63. FMN adenylyltransferase (FMNAT), EC 2.7.7.2
   ATP + FMN + H+ -> FAD + Diphosphate  (cytosol)
   Genes: WP_091361772.1

64. FMN reductase (FMNRx), EC 1.5.1.42
   FMN + H+ + NADH -> Reduced FMN + NAD+  (cytosol)
   Genes: WP_091352775.1 or WP_091354833.1

65. FMN reductase (FMNRx2), EC 1.5.1.39
   FMN + H+ + NADPH -> Reduced FMN + NADP+  (cytosol)
   Genes: WP_091354833.1

66. Erythrose 4-phosphate dehydrogenase (E4PD), EC 1.2.1.72
   D-Erythrose 4-phosphate + H2O + NAD+ <-> 4-Phospho-D-erythronate + 2 H+ + NADH  (cytosol)
   Genes: WP_091353178.1 or WP_091360393.1

67. Erythronate 4-phosphate (4per) dehydrogenase (PERD), EC 1.1.1.290
   4-Phospho-D-erythronate + NAD+ <-> H+ + NADH + 2-Oxo-3-hydroxy-4-phosphobutanoate  (cytosol)
   Genes: WP_091355694.1

68. O-Phospho-4-hydroxy-L-threonine:2-oxoglutarate aminotransferase (OHPBAT), EC 2.6.1.52
   L-Glutamate + 2-Oxo-3-hydroxy-4-phosphobutanoate <-> 2-Oxoglutarate + O-Phospho-4-hydroxy-L-threonine  (cytosol)
   Genes: WP_091359806.1

69. 4-Hydroxy-L-threonine synthase (4HTHRS), EC 4.2.3.1
   H2O + O-Phospho-4-hydroxy-L-threonine -> 4-Hydroxy-L-threonine + Phosphate  (cytosol)
   Genes: WP_091355201.1

70. 4-Hydroxy-L-threonine kinase (4HTHRK), EC 2.7.1
   4-Hydroxy-L-threonine + ATP -> ADP + H+ + O-Phospho-4-hydroxy-L-threonine  (cytosol)

71. FAD reductase (FADRx), EC 1.5.1.45
   FAD + H+ + NADH -> FADH2 + NAD+  (cytosol)
   Genes: WP_091352267.1 or WP_091354833.1

72. Fe(III) reduction (FE3Ri)
   FADH2 + 2 Fe3+ -> FAD + 2 Fe2+ + 2 H+  (cytosol)
   Genes: WP_091354833.1

73. Gamma-glutamylcysteine synthetase (GLUCYS), EC 6.3.2.2
   ATP + L-Cysteine + L-Glutamate -> ADP + Gamma-L-Glutamyl-L-cysteine + H+ + Phosphate  (cytosol)
   Genes: WP_091360288.1

74. Glutathione synthetase (GTHS), EC 6.3.2.3
   ATP + Gamma-L-Glutamyl-L-cysteine + Glycine -> ADP + Reduced glutathione + H+ + Phosphate  (cytosol)
   Genes: WP_091360384.1

75. Formaldehyde glutathione ligase (spontaneous) (FALGTHLs), EC 4.4.1.22
   Formaldehyde + Reduced glutathione <-> Hydroxymethylglutathione  (cytosol)
   Genes: none (spontaneous)

76. Formaldehyde dehydrogenase (FALDH2), EC 1.1.1, 1.1.1.284
   Hydroxymethylglutathione + NAD+ <-> S-Formylglutathione + H+ + NADH  (cytosol)
   Genes: WP_091360231.1

77. S-Formylglutathione hydralase (SFGTHi), EC 3.1.2.12
   S-Formylglutathione + H2O -> Formate + Reduced glutathione + H+  (cytosol)
   Genes: WP_091360230.1

78. Glutathione oxidoreductase (GTHOr), EC 1.8.1.7
   Oxidized glutathione + H+ + NADPH <-> 2 Reduced glutathione + NADP+  (cytosol)
   Genes: WP_091355654.1

79. GTP cyclohydrolase I (GTPCI), EC 3.5.4.16
   GTP + H2O -> 2-Amino-4-hydroxy-6-(erythro-1,2,3-trihydroxypropyl)dihydropteridine triphosphate + Formate + H+  (cytosol)
   Genes: WP_091355518.1

80. Dihydroneopterin triphosphate pyrophosphatase (DNTPPA), EC 3.6.1.67
   2-Amino-4-hydroxy-6-(erythro-1,2,3-trihydroxypropyl)dihydropteridine triphosphate + H2O -> Dihydroneopterin monophosphate + H+ + Diphosphate  (cytosol)
   Genes: WP_091355623.1 or WP_091357238.1 or WP_091360461.1 or WP_091360469.1 or WP_091362097.1

81. Dihydroneopterin monophosphate dephosphorylase (DNMPPA), EC 3.6.1.-
   Dihydroneopterin monophosphate + H2O -> Dihydroneopterin + Phosphate  (cytosol)
   Genes: WP_091355623.1 or WP_091357238.1 or WP_091360461.1

82. Dihydroneopterin aldolase reversible (DHNPA2r), EC 4.1.2.25
   Dihydroneopterin <-> 6-hydroxymethyl dihydropterin + Glycolaldehyde  (cytosol)
   Genes: WP_091362158.1

83. 6-hydroxymethyl-dihydropterin pyrophosphokinase (HPPK2), EC 2.7.6.3
   6-hydroxymethyl dihydropterin + ATP -> 6-hydroxymethyl-dihydropterin pyrophosphate + AMP + H+  (cytosol)
   Genes: WP_091361609.1 or WP_091362159.1

84. GTP cyclohydrolase II (25drapp) (GTPCII2), EC 3.5.4.25
   GTP + 3 H2O -> 2,5-Diamino-6-(ribosylamino)-4-(3H)-pyrimidinone 5'-phosphate + Formate + 2 H+ + Diphosphate  (cytosol)
   Genes: WP_091354984.1

85. Diaminohydroxyphosphoribosylaminopryrimidine deaminase (25drapp) (DHPPDA2), EC 3.5.4.26
   2,5-Diamino-6-(ribosylamino)-4-(3H)-pyrimidinone 5'-phosphate + H+ + H2O -> 5-Amino-6-(5'-phosphoribosylamino)uracil + Ammonium  (cytosol)
   Genes: WP_091354961.1

86. 5-amino-6-(5-phosphoribosylamino)uracil reductase (APRAUR), EC 1.1.1.193
   5-Amino-6-(5'-phosphoribosylamino)uracil + H+ + NADPH -> 5-Amino-6-(5'-phosphoribitylamino)uracil + NADP+  (cytosol)
   Genes: WP_091354961.1

87. Pyrimidine phosphatase (PMDPHT), EC 3.1.3.-
   5-Amino-6-(5'-phosphoribitylamino)uracil + H2O -> 4-(1-D-Ribitylamino)-5-aminouracil + Phosphate  (cytosol)
   Genes: WP_091359678.1

88. GTP diphosphokinase (GTPDPK), EC 2.7.6.5
   ATP + GTP -> AMP + Guanosine 3'-diphosphate 5'-triphosphate + H+  (cytosol)
   Genes: WP_091360012.1

89. Guanosine-5'-triphosphate,3'-diphosphate diphosphatase (GTPDPDP), EC 3.6.1.40
   Guanosine 3'-diphosphate 5'-triphosphate + H2O -> H+ + Phosphate + Guanosine 3',5'-bis(diphosphate)  (cytosol)
   Genes: WP_091354825.1

90. Guanosine-3',5'-bis(diphosphate) 3'-diphosphatase (PPGPPDP), EC 3.1.7.2
   H2O + Guanosine 3',5'-bis(diphosphate) -> GDP + Diphosphate  (cytosol)
   Genes: WP_091362116.1

91. Hydroxymethylpyrimidine kinase (ATP) (HMPK1), EC 2.7.1.49
   4-Amino-5-hydroxymethyl-2-methylpyrimidine + ATP -> 4-Amino-2-methyl-5-phosphomethylpyrimidine + ADP + H+  (cytosol)
   Genes: WP_091354060.1 or WP_091359708.1

92. Isopentenyl-diphosphate D-isomerase (IPDDI), EC 5.3.3.2
   Isopentenyl diphosphate <-> Dimethylallyl diphosphate  (cytosol)
   Genes: WP_091357449.1

93. Dimethylallyltranstransferase (DMATT), EC 2.5.1.1
   Dimethylallyl diphosphate + Isopentenyl diphosphate -> Geranyl diphosphate + Diphosphate  (cytosol)
   Genes: WP_091354986.1

94. Geranyltranstransferase (GRTT), EC 2.5.1.10
   Geranyl diphosphate + Isopentenyl diphosphate -> Farnesyl diphosphate + Diphosphate  (cytosol)
   Genes: WP_091354986.1

95. Octaprenyl pyrophosphate synthase (OCTDPS), EC 2.5.1.90
   Farnesyl diphosphate + 5 Isopentenyl diphosphate -> All-trans-Octaprenyl diphosphate + 5 Diphosphate  (cytosol)
   Genes: WP_091361783.1

96. 1,4-dihydroxy-2-naphthoate octaprenyltransferase (DHNAOT4), EC 2.5.1.74
   1,4-Dihydroxy-2-naphthoate + H+ + All-trans-Octaprenyl diphosphate -> 2-Demethylmenaquinol 8 + CO2 + Diphosphate  (cytosol)
   Genes: WP_091357582.1

97. S-adenosylmethione:2-demthylmenaquinole methyltransferase (menaquinone 8) (AMMQLT8), EC 2.1.1.163
   2-Demethylmenaquinol 8 + S-Adenosyl-L-methionine -> S-Adenosyl-L-homocysteine + H+ + Menaquinol 8  (cytosol)
   Genes: WP_091354885.1 or WP_091357993.1

98. Undecaprenyl diphosphate synthase (UDCPDPS), EC 2.5.1, 2.5.1.31, 2.5.1.
   Farnesyl diphosphate + 8 Isopentenyl diphosphate -> 8 Diphosphate + Undecaprenyl diphosphate  (cytosol)
   Genes: WP_091360613.1

99. Lipoyl(octanoyl) transferase (LIPOCT)
   H+ + Octanoyl-ACP (n-C8:0ACP) -> Acyl carrier protein + Octanoate (protein bound)  (cytosol)
   Genes: WP_091362058.1

100. 3-methyl-2-oxobutanoate hydroxymethyltransferase (MOHMT), EC 2.1.2.11
   3-Methyl-2-oxobutanoate + H2O + 5,10-Methylenetetrahydrofolate -> 2-Dehydropantoate + 5,6,7,8-Tetrahydrofolate  (cytosol)
   Genes: WP_091361607.1

101. 2-dehydropantoate 2-reductase (DPR), EC 1.1.1.169
   2-Dehydropantoate + H+ + NADPH -> NADP+ + (R)-Pantoate  (cytosol)
   Genes: WP_091352373.1 or WP_091353541.1 or WP_091357618.1 or WP_091359518.1

102. NAD diphosphatase (NADDP), EC 3.6.1.9
   H2O + NAD+ -> AMP + 2 H+ + NMN  (cytosol)
   Genes: WP_091358290.1 or WP_091361351.1

103. Nicotinamide-nucleotide adenylyltransferase (NMNAT), EC 2.7.7.18
   ATP + H+ + NMN -> NAD+ + Diphosphate  (cytosol)
   Genes: WP_091353424.1 or WP_091362002.1

104. NAD kinase (NADK), EC 2.7.1.23
   ATP + NAD+ -> ADP + H+ + NADP+  (cytosol)
   Genes: WP_091354224.1 or WP_091355875.1

105. NAD nucleosidase (NADN), EC 3.5.1.-
   H2O + NAD+ -> ADPribose + H+ + Nicotinamide  (cytosol)

106. Nicotinamidase (NNAM), EC 3.5.1.19
   H2O + Nicotinamide -> Nicotinate + Ammonium  (cytosol)
   Genes: WP_091359458.1 or WP_091360034.1

107. NAD synthase (nh3) (NADS1), EC 6.3.1.5
   ATP + Deamino-NAD+ + Ammonium -> AMP + H+ + NAD+ + Diphosphate  (cytosol)
   Genes: WP_091361746.1

108. Naphthoate synthase (NPHS), EC 4.1.3.36
   O-Succinylbenzoyl-CoA -> CoA + 1,4-Dihydroxy-2-naphthoate  (cytosol)
   Genes: WP_091352878.1

109. Pyridoxal kinase (PYDXK), EC 2.7.1.35
   ATP + Pyridoxal -> ADP + H+ + Pyridoxal 5'-phosphate  (cytosol)

110. Ribosylnicotinamide kinase (RNMK), EC 2.7.1.22
   ATP + N Ribosylnicotinamide C11H15N2O5 -> ADP + H+ + NMN  (cytosol)
   Genes: WP_091353424.1 or WP_091355155.1

111. Tyrosine lyase (TYRL), EC 4.1.99.19
   S-Adenosyl-L-methionine + NADPH + L-Tyrosine -> P-Cresol + 5'-Deoxyadenosine + Dehydroglycine + H+ + L-Methionine + NADP+  (cytosol)
   Genes: WP_091354660.1

112. Coproporphyrinogen oxidase (O2 required) (CPPPGO), EC 1.3.3.3
   Coproporphyrinogen III + 2 H+ + O2 -> 2 CO2 + 2 H2O + Protoporphyrinogen IX  (cytosol)
   Genes: WP_091354307.1 or WP_091358898.1

113. Protoporphyrinogen oxidase (aerobic) (PPPGO), EC 1.3.3.4
   1.5 O2 + Protoporphyrinogen IX -> 3 H2O + Protoporphyrin  (cytosol)
   Genes: WP_091354881.1 or WP_091360275.1

114. Oxygen Independent coproporphyrinogen-III oxidase (CPPPGO2), EC 1.3.99.22
   2 S-Adenosyl-L-methionine + Coproporphyrinogen III -> 2 CO2 + 2 5'-Deoxyadenosine + 2 L-Methionine + Protoporphyrinogen IX  (cytosol)
   Genes: WP_091355629.1 or WP_091360493.1

115. Glutamate-1-semialdehyde aminotransferase (G1SAT), EC 5.4.3.8
   L-Glutamate 1-semialdehyde <-> 5-Amino-4-oxopentanoate  (cytosol)
   Genes: WP_091361651.1

116. Porphobilinogen synthase (PPBNGS), EC 4.2.1.24
   2 5-Amino-4-oxopentanoate -> H+ + 2 H2O + Porphobilinogen  (cytosol)
   Genes: WP_091354598.1

117. Hydroxymethylbilane synthase (HMBS), EC 4.3.1.8
   H2O + 4 Porphobilinogen -> Hydroxymethylbilane + 4 Ammonium  (cytosol)
   Genes: WP_091360428.1

118. Uroporphyrinogen-III synthase (UPP3S), EC 4.2.1.75
   Hydroxymethylbilane -> H2O + Uroporphyrinogen III  (cytosol)
   Genes: WP_091360426.1

119. Uroporphyrinogen methyltransferase (UPP3MT), EC 2.1.1.107
   2 S-Adenosyl-L-methionine + Uroporphyrinogen III -> 2 S-Adenosyl-L-homocysteine + Dihydrosirohydrochlorin + H+  (cytosol)
   Genes: WP_091353324.1 or WP_091360424.1 or WP_091360753.1

120. Sirohydrochlorin dehydrogenase (NAD) (SHCHD2), EC 1.3.1.76
   Dihydrosirohydrochlorin + NAD+ -> H+ + NADH + Sirohydrochlorin  (cytosol)
   Genes: WP_091353324.1 or WP_091360753.1

121. Uroporphyrinogen decarboxylase (uroporphyrinogen III) (UPPDC1), EC 4.1.1.37
   4 H+ + Uroporphyrinogen III -> 4 CO2 + Coproporphyrinogen III  (cytosol)
   Genes: WP_091354940.1

122. Glutamyl-tRNA reductase (GLUTRR), EC 1.2.1.70
   L-Glutamyl-tRNA(Glu) + H+ + NADPH -> L-Glutamate 1-semialdehyde + NADP+ + TRNA (Glu)  (cytosol)
   Genes: WP_091360150.1

123. Glutamyl-tRNA synthetase (GLUTRS), EC 6.1.1.24
   ATP + L-Glutamate + TRNA (Glu) -> AMP + L-Glutamyl-tRNA(Glu) + Diphosphate  (cytosol)
   Genes: WP_091356605.1 or WP_091361624.1